L-isoleucine biosynthesis in Roseateles asaccharophilus

Class: Amino-acid biosynthesis. Proteins placed by automatic annotation (unreviewed entries).

Sub-pathway: 2-oxobutanoate from L-threonine
Step 1 of 1: threonine ammonia-lyase (EC 4.3.1.19). Genes: ilvA (DFR39_105146, A0A4R6N2K9)
  L-threonine = 2-oxobutanoate + NH4(+) [RHEA:22108]

Sub-pathway: L-isoleucine from 2-oxobutanoate
Step 1 of 4: acetolactate synthase (EC 2.2.1.6). Genes: DFR39_110106 (A0A4R6MU89), DFR39_110107 (A0A4R6MUB6), DFR39_102511 (A0A4R6N9B2)
  2 pyruvate + H(+) = (2S)-2-acetolactate + CO2 [RHEA:25249]
Step 2 of 4: ketol-acid reductoisomerase (NADP(+)) (EC 1.1.1.86); ketol-acid reductoisomerase [NAD(P)(+)] (EC 1.1.1.383). Genes: ilvC (DFR39_110108, A0A4R6MUM1)
  (2R)-2,3-dihydroxy-3-methylbutanoate + NADP(+) = (2S)-2-acetolactate + NADPH + H(+) [RHEA:22068]
  (2R,3R)-2,3-dihydroxy-3-methylpentanoate + NADP(+) = (S)-2-ethyl-2-hydroxy-3-oxobutanoate + NADPH + H(+) [RHEA:13493]
Step 3 of 4: dihydroxy-acid dehydratase (EC 4.2.1.9). Genes: ilvD (DFR39_102310, A0A4V3CK18)
  (2R,3R)-2,3-dihydroxy-3-methylpentanoate = (S)-3-methyl-2-oxopentanoate + H2O [RHEA:27694]
  (2R)-2,3-dihydroxy-3-methylbutanoate = 3-methyl-2-oxobutanoate + H2O [RHEA:24809]
Step 4 of 4: branched-chain-amino-acid transaminase (EC 2.6.1.42). Genes: ilvE (DFR39_101270, A0A4V3CK71)
  L-leucine + 2-oxoglutarate = 4-methyl-2-oxopentanoate + L-glutamate [RHEA:18321]
  L-valine + 2-oxoglutarate = 3-methyl-2-oxobutanoate + L-glutamate [RHEA:24813]
  L-isoleucine + 2-oxoglutarate = (S)-3-methyl-2-oxopentanoate + L-glutamate [RHEA:24801]
